Organism: Petunia axillaris
Source: MapMan bin assignment (PLAZA 5.0)

Genes assigned to this bin (2):
- Peaxi162Scf00469g00138
- Peaxi162Scf00384g00421

MapMan bin: Amino acid metabolism > biosynthesis > aspartate family > aspartate-derived amino acids > isoleucine > ketol-acid reductoisomerase
Identifier: 4.1.2.2.8.4
Parent bin: Amino acid metabolism > biosynthesis > aspartate family > aspartate-derived amino acids > isoleucine
